Organism: Neisseria gonorrhoeae FA 1090, genome GCF_000006845.1 (Betaproteobacteria); 3 of 8 orthologous groups of one pathway present.

- CysN, Sulfate adenylyltransferase large subunit (COG2895; EC 2.7.7.4): NGO_RS04025 (WP_003706267.1, 360 aa)
- CysE, Serine acetyltransferase (COG1045; EC 2.3.1.30): NGO_RS07095 (WP_003689278.1, 272 aa)
- CysK, Cysteine synthase (COG0031; EC 2.5.1.47): NGO_RS01760 (WP_010951030.1, 310 aa)
Not found in this genome: MET3 (COG2046), CysC (COG0529), CysH (COG0175), CysJ (COG0369), CysI (COG0155)

Pathway or system: Cysteine biosynthesis.
